Organism: Pollutimonas harenae. Proteins placed by automatic annotation (unreviewed entries).

Sub-pathway: thiamine phosphate from 4-amino-2-methyl-5-diphosphomethylpyrimidine and 4-methyl-5-(2-phosphoethyl)-thiazole
Step 1 of 1: thiamine phosphate synthase (EC 2.5.1.3). Genes: thiE (H0A62_00670, A0A853GPS5)
  4-methyl-5-(2-phosphooxyethyl)-thiazole + 4-amino-2-methyl-5-(diphosphooxymethyl)pyrimidine + H(+) = thiamine phosphate + diphosphate [RHEA:22328]
  2-(2-carboxy-4-methylthiazol-5-yl)ethyl phosphate + 4-amino-2-methyl-5-(diphosphooxymethyl)pyrimidine + 2 H(+) = thiamine phosphate + CO2 + diphosphate [RHEA:47848]
  2-[(2R,5Z)-2-carboxy-4-methylthiazol-5(2H)-ylidene]ethyl phosphate + 4-amino-2-methyl-5-(diphosphooxymethyl)pyrimidine + 2 H(+) = thiamine phosphate + CO2 + diphosphate [RHEA:47844]

Sub-pathway: thiamine diphosphate from thiamine phosphate
Step 1 of 1: thiamine-phosphate kinase (EC 2.7.4.16). Genes: thiL (H0A62_00045, A0A853GLV6)
  thiamine phosphate + ATP = thiamine diphosphate + ADP [RHEA:15913]

Not placed at a step:
Member: thiazole synthase (EC 2.8.1.10). Genes: thiG (H0A62_01155, A0A853GPV4)
  [ThiS sulfur-carrier protein]-C-terminal-Gly-aminoethanethioate + 2-iminoacetate + 1-deoxy-D-xylulose 5-phosphate = [ThiS sulfur-carrier protein]-C-terminal Gly-Gly + 2-[(2R,5Z)-2-carboxy-4-methylthiazol-5(2H)-ylidene]ethyl phosphate + 2 H2O + H(+) [RHEA:26297]
Other members. Genes: thiD (H0A62_01160, A0A853GMG9), H0A62_00665 (A0A853GWH2)

Pathway: thiamine diphosphate biosynthesis (cofactor biosynthesis) in Pollutimonas harenae.
